DNA damage response > interstrand crosslink (ICL) repair > dsDNA helicase (FANCJ)
Olea europaea, MapMan bin assignment (PLAZA 5.0)

Identifier: 14.8.2
Parent bin: DNA damage response > interstrand crosslink (ICL) repair

Genes assigned to this bin (1):
- Oeu029250.4
